One subsystem of Path2Models BMID000000141104, a genome-scale metabolic model of Sorghum bicolor: 24 reactions and 15 genes.
The model assigns no subsystems; reactions are grouped by the KEGG pathway of their KEGG reaction, so a group may be only a fragment of its pathway. Arrows are two-way because the pipeline did not curate directions.

1. R03898, EC 4.2.1.35
   H2O + citraconate(2-) <-> D-erythro-3-methylmalate(2-)  (intracellular)
   Genes: SORBI_04g002120 or SORBI_04g033080

2. (2R,3S)-3-methylmalate:NAD+ oxidoreductase, EC 1.1.1.85, 1.1.1.n5
   NADH(2-) + CO(2) + 2-oxobutanoate <-> D-erythro-3-methylmalate(2-) + NAD(+)  (intracellular)
   Genes: SORBI_06g033720

3. 3-Isopropylmalate:NAD+ oxidoreductase, EC 1.1.1.85
   H(+) + NADH(2-) + (2S)-2-isopropyl-3-oxosuccinate(2-) <-> NAD(+) + (2R,3S)-3-isopropylmalate(2-)  (intracellular)
   Genes: SORBI_06g033720

4. 3-Isopropylmalate hydro-lyase, EC 4.2.1.33
   (2R,3S)-3-isopropylmalate(2-) <-> 2-isopropylmaleate(2-) + H2O  (intracellular)
   Genes: SORBI_04g002120 or SORBI_04g033080

5. 2-Isopropylmalate hydro-lyase, EC 4.2.1.33
   (2S)-2-isopropylmalate(2-) <-> 2-isopropylmaleate(2-) + H2O  (intracellular)
   Genes: SORBI_04g002120 or SORBI_04g033080

6. L-leucine:NAD+ oxidoreductase (deaminating), EC 1.4.1.9
   H(+) + NADH(2-) + NH4(+) + 4-methyl-2-oxopentanoate <-> L-leucine zwitterion + H2O + NAD(+)  (intracellular)
   Genes: SORBI_04g010240 or SORBI_06g025140 or SORBI_09g008180

7. L-Leucine:2-oxoglutarate aminotransferase, EC 2.6.1.42, 2.6.1.6, 2.6.1.67
   4-methyl-2-oxopentanoate + L-glutamate <-> L-leucine zwitterion + 2-oxoglutarate  (intracellular)
   Genes: SORBI_04g010240 or SORBI_06g025140 or SORBI_09g008180

8. L-Valine:2-oxoglutarate aminotransferase, EC 2.6.1.42, 2.6.1.6
   3-methyl-2-oxobutanoate + L-glutamate <-> L-valine zwitterion + 2-oxoglutarate  (intracellular)
   Genes: SORBI_04g010240 or SORBI_06g025140 or SORBI_09g008180

9. L-Isoleucine:2-oxoglutarate aminotransferase, EC 2.6.1.42, 2.6.1.67
   2-oxoglutarate + L-isoleucine zwitterion <-> (S)-3-methyl-2-oxovalerate + L-glutamate  (intracellular)
   Genes: SORBI_04g010240 or SORBI_06g025140 or SORBI_09g008180

10. (R)-2,3-Dihydroxy-3-methylpentanoate hydro-lyase, EC 4.2.1.9
   H2O + (S)-3-methyl-2-oxovalerate <-> (2R,3R)-2,3-dihydroxy-3-methylpentanoate  (intracellular)
   Genes: SORBI_07g024070

11. (R)-2,3-Dihydroxy-3-methylpentanoate:NADP+ oxidoreductase (isomerizing), EC 1.1.1.86
   H(+) + (R)-3-hydroxy-3-methyl-2-oxopentanoate + NADPH <-> (2R,3R)-2,3-dihydroxy-3-methylpentanoate + NADP(+)  (intracellular)
   Genes: SORBI_03g029720 or SORBI_09g029170

12. (R)-2,3-Dihydroxy-3-methylbutanoate:NADP+ oxidoreductase (isomerizing), EC 1.1.1.86
   H(+) + 3-hydroxy-3-methyl-2-oxobutanoate + NADPH <-> NADP(+) + 2,3-dihydroxy-3-methylbutanoate  (intracellular)
   Genes: SORBI_03g029720 or SORBI_09g029170

13. 2,3-Dihydroxy-3-methylbutanoate hydro-lyase, EC 4.2.1.9
   2,3-dihydroxy-3-methylbutanoate <-> H2O + 3-methyl-2-oxobutanoate  (intracellular)
   Genes: SORBI_07g024070

14. acetyl-CoA:3-methyl-2-oxobutanoate C-acetyltransferase (thioester-hydrolysing, carboxymethyl-forming), EC 2.3.3.13, 4.1.3.12
   H2O + acetyl-CoA(4-) + 3-methyl-2-oxobutanoate <-> H(+) + CoA + (2S)-2-isopropylmalate(2-)  (intracellular)
   Genes: SORBI_05g002540 or SORBI_08g001160

15. L-Valine:pyruvate aminotransferase, EC 2.6.1.66
   3-methyl-2-oxobutanoate + L-alanine zwitterion <-> L-valine zwitterion + pyruvate  (intracellular)
   Genes: SORBI_04g010240 or SORBI_06g025140 or SORBI_09g008180

16. pyruvate:2-oxobutanoate acetaldehydetransferase (decarboxylating), EC 2.2.1.6, 4.1.3.18
   H(+) + 2-oxobutanoate + pyruvate <-> (S)-2-hydroxy-2-ethyl-3-oxobutanoate + CO(2)  (intracellular)
   Genes: SORBI_04g020680 or SORBI_04g025560 or SORBI_05g006620

17. (S)-2-Aceto-2-hydroxybutanoate:NADP+ oxidoreductase (isomerizing), EC 1.1.1.86, 5.4.99.3
   (S)-2-hydroxy-2-ethyl-3-oxobutanoate <-> (R)-3-hydroxy-3-methyl-2-oxopentanoate  (intracellular)
   Genes: SORBI_03g029720 or SORBI_09g029170

18. pyruvate:pyruvate acetaldehydetransferase (decarboxylating), EC 2.2.1.6, 4.1.3.18
   H(+) + 2 pyruvate <-> CO(2) + 2-acetyllactate  (intracellular)
   Genes: SORBI_04g020680 or SORBI_04g025560 or SORBI_05g006620

19. 2-Acetolactate methylmutase, EC 1.1.1.86, 5.4.99.3
   3-hydroxy-3-methyl-2-oxobutanoate <-> 2-acetyllactate  (intracellular)
   Genes: SORBI_03g029720 or SORBI_09g029170

20. R01652, EC 1.1.1.85
   H(+) + (2S)-2-isopropyl-3-oxosuccinate(2-) <-> CO(2) + 4-methyl-2-oxopentanoate  (intracellular)
   Genes: SORBI_06g033720

21. L-Valine:NAD+ oxidoreductase(deaminating), EC 1.4.1.23, 1.4.1.9
   H(+) + NADH(2-) + NH4(+) + 3-methyl-2-oxobutanoate <-> L-valine zwitterion + H2O + NAD(+)  (intracellular)
   Genes: SORBI_04g010240 or SORBI_06g025140 or SORBI_09g008180

22. L-Isoleucine:NAD+ oxidoreductase(deaminating), EC 1.4.1.9
   H2O + L-isoleucine zwitterion + NAD(+) <-> H(+) + NADH(2-) + NH4(+) + (S)-3-methyl-2-oxovalerate  (intracellular)
   Genes: SORBI_04g010240 or SORBI_06g025140 or SORBI_09g008180

23. L-threonine ammonia-lyase (2-oxobutanoate-forming), EC 4.3.1.19
   NH4(+) + 2-oxobutanoate <-> L-threonine zwitterion  (intracellular)
   Genes: SORBI_01g010250

24. (R)-2-Methylmalate hydro-lyase, EC 4.2.1.35
   H2O + citraconate(2-) <-> D-citramalate(2-)  (intracellular)
   Genes: SORBI_04g002120 or SORBI_04g033080

Subsystem: Valine, leucine and isoleucine biosynthesis